# snap_masked-scaffold07697-abinit-gene-0.4 targets (part 7 of 16)

Organism: Castanea mollissima
Source: PlantRegMap

Genes with the motif in their promoter, continued:
maker-scaffold05494-snap-gene-0.11, g5706, augustus_masked-scaffold09479-abinit-gene-0.5, maker-scaffold00492-snap-gene-1.9, g48421, g43801, maker-scaffold34514-snap-gene-0.0, maker-scaffold09402-snap-gene-0.12, augustus_masked-scaffold11440-abinit-gene-0.0, g35413, maker-scaffold03181-augustus-gene-0.22, snap_masked-scaffold08952-abinit-gene-0.5, maker-scaffold37003-snap-gene-0.3, g10612, g60184, g2731, augustus_masked-scaffold12021-abinit-gene-0.0, g54410, g12712, g71902, augustus_masked-scaffold02729-abinit-gene-0.4, g9836, g36107, g1600, augustus_masked-scaffold10501-abinit-gene-0.0,
g65188, g22790, maker-scaffold05522-snap-gene-0.24, g36767, augustus_masked-scaffold07235-abinit-gene-0.2, maker-scaffold10043-augustus-gene-0.8, maker-scaffold20328-augustus-gene-0.6, g73861, g47678, maker-scaffold02621-augustus-gene-0.24, maker-scaffold02640-augustus-gene-0.8, augustus_masked-scaffold00880-abinit-gene-0.0, g57660, g15064, maker-scaffold00149-snap-gene-1.37, g20605, g56398, g28604, augustus_masked-scaffold04447-abinit-gene-0.2, augustus_masked-scaffold01914-abinit-gene-0.3, g49966, maker-scaffold00392-augustus-gene-0.39, maker-scaffold00406-augustus-gene-0.44, maker-scaffold01552-snap-gene-0.34, g41765,
g55119, g45713, g20137, maker-scaffold00679-augustus-gene-0.44, g52578, g30973, augustus_masked-scaffold01901-abinit-gene-0.9, maker-scaffold05137-snap-gene-0.14, g63060, snap_masked-scaffold00526-abinit-gene-0.24, g75881, g36319, augustus_masked-scaffold11171-abinit-gene-0.2, g11991, g1791, g6050, g80317, snap_masked-scaffold01275-abinit-gene-0.22, g23522, maker-scaffold01207-augustus-gene-0.37, maker-scaffold02192-snap-gene-0.30, maker-scaffold22754-augustus-gene-0.2, g53088, g6305, g38976,
g12393, g68515, g44207, g65074, g633, augustus_masked-scaffold23466-abinit-gene-0.0, augustus_masked-scaffold14429-abinit-gene-0.0, maker-scaffold18589-augustus-gene-0.2, g30877, g30561, g33809, g9743, maker-scaffold06562-snap-gene-0.22, g20514, g33292, g56375, maker-scaffold06178-snap-gene-0.14, g23617, g78490, g53929, g44903, g62092, maker-scaffold02121-augustus-gene-0.22, g17453, g34241,
maker-scaffold01106-snap-gene-0.47, g39522, maker-scaffold07142-augustus-gene-0.10, maker-scaffold00359-snap-gene-1.13, maker-scaffold01355-augustus-gene-0.32, g32093, g63818, augustus_masked-scaffold18579-abinit-gene-0.0, maker-scaffold03809-augustus-gene-0.15, augustus_masked-scaffold10818-abinit-gene-0.0, g25256, g75817, g76572, snap_masked-scaffold00333-abinit-gene-0.14, g19814, g53205, g20517, g14987, maker-scaffold17751-snap-gene-0.3, g18082, g76405, g8399, maker-scaffold01846-snap-gene-0.50, g20251, g16100,
maker-scaffold05409-snap-gene-0.16, augustus_masked-scaffold11269-abinit-gene-0.1, augustus_masked-scaffold18837-abinit-gene-0.1, g47513, g9805, g52457, g17293, g40254, augustus_masked-scaffold01120-abinit-gene-0.13, g4227, g34090, g8098, g58376, g7248, g26641, g63044, augustus_masked-scaffold04361-abinit-gene-0.1, g30396, maker-scaffold05209-augustus-gene-0.13, g12727, snap_masked-scaffold00985-abinit-gene-0.20, maker-scaffold00310-snap-gene-0.51, maker-scaffold23046-augustus-gene-0.1, maker-scaffold02845-snap-gene-0.33, maker-scaffold02385-augustus-gene-0.18,
g11199, maker-scaffold01898-snap-gene-0.33, g10793, g4563, maker-scaffold02041-augustus-gene-0.35, snap_masked-scaffold03613-abinit-gene-0.17, maker-scaffold02932-snap-gene-0.18, g40547, g53046, g68002, g26467, maker-scaffold10709-augustus-gene-0.11, g28067, g7725, g50135, augustus_masked-scaffold07254-abinit-gene-0.3, g16524, maker-scaffold09101-snap-gene-0.12, g54135, g29199, g2703, g28773, maker-scaffold03907-snap-gene-0.24, g14531, g1516,
g19567, g37025, g74498, augustus_masked-scaffold00616-abinit-gene-0.14, augustus_masked-scaffold01919-abinit-gene-0.8, g42149, snap_masked-scaffold02732-abinit-gene-0.12, g30862, maker-scaffold04662-augustus-gene-0.23, g44781, maker-scaffold15916-snap-gene-0.5, g4886, maker-scaffold05082-augustus-gene-0.12, g9970, g34420, g13655, maker-scaffold01652-snap-gene-0.30, g48456, g31598, g47857, g7689, maker-scaffold39312-snap-gene-0.2, augustus_masked-scaffold01934-abinit-gene-0.3, g30297, augustus_masked-scaffold03557-abinit-gene-0.3,
g14667, augustus_masked-scaffold09422-abinit-gene-0.1, g63734, g6792, snap_masked-scaffold03047-abinit-gene-0.14, snap_masked-scaffold08530-abinit-gene-0.5, g77535, g33238, g29226, maker-scaffold08031-augustus-gene-0.5, g23438, g47132, maker-scaffold05498-augustus-gene-0.12, maker-scaffold05835-augustus-gene-0.14, g12815, g3349, augustus_masked-scaffold01278-abinit-gene-0.0, g22234, g19784, g25233, g34540, g65693, augustus_masked-scaffold03744-abinit-gene-0.2, snap_masked-scaffold04332-abinit-gene-0.10, maker-scaffold00289-augustus-gene-0.30,
maker-scaffold00739-augustus-gene-0.45, augustus_masked-scaffold08263-abinit-gene-0.1, augustus_masked-scaffold02048-abinit-gene-0.0, snap_masked-scaffold01989-abinit-gene-0.13, g3357, augustus_masked-scaffold05231-abinit-gene-0.0, maker-scaffold13097-augustus-gene-0.6, g12318, maker-scaffold04488-snap-gene-0.27, g28346, g51894, maker-scaffold05682-snap-gene-0.15, augustus_masked-scaffold01773-abinit-gene-0.1, g33731, g36341, augustus_masked-scaffold01455-abinit-gene-0.9, maker-scaffold07958-snap-gene-0.16, maker-scaffold10986-snap-gene-0.12, g67751, maker-scaffold07287-snap-gene-0.7, maker-scaffold05209-snap-gene-0.14, g7817, maker-scaffold08254-augustus-gene-0.9, augustus_masked-scaffold00326-abinit-gene-0.10, g20178,
augustus_masked-scaffold03401-abinit-gene-0.8, g75488, maker-scaffold10041-augustus-gene-0.11, g44179, g47778, maker-scaffold32328-snap-gene-0.3, augustus_masked-scaffold13929-abinit-gene-0.0, g23208, g30033, augustus_masked-scaffold02507-abinit-gene-0.5, g2010, augustus_masked-scaffold25107-abinit-gene-0.0, g34637, g61941, g63689, g20319, g63593, snap_masked-scaffold06442-abinit-gene-0.3, g17049, maker-scaffold17541-snap-gene-0.4, maker-scaffold05880-augustus-gene-0.8, g6715, g13589, g43917, g32505,
augustus_masked-scaffold07212-abinit-gene-0.0, g59368, g22034, g77002, g67675, g59780, g23865, g9117, g52787, g55216, maker-scaffold09457-snap-gene-0.12, g31777, g8203, augustus_masked-scaffold02835-abinit-gene-0.7, g46003, g28174, maker-scaffold05418-augustus-gene-0.12, maker-scaffold06519-augustus-gene-0.14, g11075, g4234, g67603, g63763, g27336, g42137, augustus_masked-scaffold00042-abinit-gene-0.11,
augustus_masked-scaffold12473-abinit-gene-0.0, g32153, g70447, g53919, g52494, maker-scaffold17010-augustus-gene-0.7, augustus_masked-scaffold06931-abinit-gene-0.2, g9087, g1764, g29953, g18164, maker-scaffold05935-augustus-gene-0.17, g22867, g34345, maker-scaffold02321-augustus-gene-0.25, g22645, g5426, g42458, g39513, maker-scaffold09175-augustus-gene-0.8, g48922, g61792, augustus_masked-scaffold03148-abinit-gene-0.0, g8801, maker-scaffold09463-augustus-gene-0.8,
g14263, maker-scaffold08275-snap-gene-0.17, g55762, snap_masked-scaffold03803-abinit-gene-0.14, maker-scaffold11332-snap-gene-0.11, g19005, maker-scaffold02829-snap-gene-0.29, g22608, g32398, g70416, maker-scaffold00688-snap-gene-0.40, g66745, maker-scaffold07859-augustus-gene-0.15, g16266, g12927, snap_masked-scaffold00225-abinit-gene-0.27, g9444, g37441, g20743, g75142, g61536, g43312, maker-scaffold00094-augustus-gene-1.35, g27329, maker-scaffold00186-augustus-gene-0.36,
g54931, g13793, g44942, g69963, augustus_masked-scaffold06698-abinit-gene-0.0, g37101, g22982, g7073, g64983, augustus_masked-scaffold00474-abinit-gene-0.5, g7576, augustus_masked-scaffold02092-abinit-gene-0.14, g3200, maker-scaffold01222-augustus-gene-0.37, g43607, g16176, maker-scaffold00409-augustus-gene-0.37, augustus_masked-scaffold03391-abinit-gene-0.5, g21889, g60735, maker-scaffold09059-snap-gene-0.18, augustus_masked-scaffold00504-abinit-gene-1.1, augustus_masked-scaffold10976-abinit-gene-0.0, g66869, g46304,
g54058, g58733, maker-scaffold09858-augustus-gene-0.10, maker-scaffold00406-snap-gene-0.48, g849, g43423, g34654, snap_masked-scaffold02846-abinit-gene-0.17, g52996, snap_masked-scaffold13325-abinit-gene-0.5, augustus_masked-scaffold12336-abinit-gene-0.1, g44471, g43121, maker-scaffold03703-augustus-gene-0.17, g10327, maker-scaffold01590-snap-gene-0.50, g9198, g10647, g59639, augustus_masked-scaffold19477-abinit-gene-0.0, g42345, g18903, g31439, g25627, g840,
g22821, g47529, g75417, g14223, g45075, augustus_masked-scaffold05604-abinit-gene-0.1, maker-scaffold03491-augustus-gene-0.25, g28748, maker-scaffold04954-snap-gene-0.17, g37784, g74305, maker-scaffold13322-augustus-gene-0.2, g12861, g2843, g48248, augustus_masked-scaffold09579-abinit-gene-0.1, g57954, g26849, augustus_masked-scaffold01415-abinit-gene-0.5, maker-scaffold04663-augustus-gene-0.11, g3471, g27842, g59086, g56929, g23079,
g65696, maker-scaffold16790-augustus-gene-0.4, g45407, g20030, maker-scaffold01120-augustus-gene-0.32, g5622, g37554, augustus_masked-scaffold00865-abinit-gene-0.1, maker-scaffold02804-snap-gene-0.21, g9137, maker-scaffold03702-augustus-gene-0.18, g7672, maker-scaffold06100-snap-gene-0.16, g39226, g16065, g70787, augustus_masked-scaffold14610-abinit-gene-0.0, g3535, g35058, maker-scaffold00018-augustus-gene-2.26, g42259, g60174, g24840, g63022, maker-scaffold17112-augustus-gene-0.3,
maker-scaffold07572-augustus-gene-0.13, g29258, g55936, g18054, maker-scaffold05349-snap-gene-0.30, g37620, maker-scaffold07833-augustus-gene-0.11, g9129, maker-scaffold01157-augustus-gene-0.38, g48683, g8541, snap_masked-scaffold00460-abinit-gene-0.19, g59118, maker-scaffold02318-snap-gene-0.14, maker-scaffold06294-augustus-gene-0.14, snap_masked-scaffold00395-abinit-gene-1.13, augustus_masked-scaffold01432-abinit-gene-0.14, snap_masked-scaffold13524-abinit-gene-0.2, maker-scaffold02424-augustus-gene-0.18, g36652, g60504, g51727, maker-scaffold17596-augustus-gene-0.2, augustus_masked-scaffold03544-abinit-gene-0.4, g62938,
maker-scaffold00332-snap-gene-0.52, g40854, g40320, g11864, maker-scaffold02654-snap-gene-0.44, augustus_masked-scaffold05288-abinit-gene-0.0, snap_masked-scaffold07979-abinit-gene-0.7, g17828, g10196, g72830, maker-scaffold00681-snap-gene-0.20, augustus_masked-scaffold04874-abinit-gene-0.1, g54841, maker-scaffold30073-snap-gene-0.2, maker-scaffold03875-augustus-gene-0.13, maker-scaffold31387-snap-gene-0.4, g33331, g11761, snap_masked-scaffold00458-abinit-gene-0.19, maker-scaffold00449-augustus-gene-0.43, g58412, g30195, g21022, augustus_masked-scaffold01764-abinit-gene-0.5, g58807,
maker-scaffold23268-snap-gene-0.6, g24746, maker-scaffold05520-snap-gene-0.11, g11631, g15132, g68685, maker-scaffold33584-augustus-gene-0.0, g6262, maker-scaffold03504-snap-gene-0.30, maker-scaffold00897-snap-gene-0.33, maker-scaffold02782-snap-gene-0.40, maker-scaffold00664-augustus-gene-0.31, maker-scaffold09635-augustus-gene-0.12, g8314, g65802, g4226, g49737, g30657, maker-scaffold00318-snap-gene-1.27, g41311, g74958, g11481, augustus_masked-scaffold00022-abinit-gene-0.6, g34704, g59190,
g27376, g20962, g9042, augustus_masked-scaffold19217-abinit-gene-0.0, augustus_masked-scaffold05234-abinit-gene-0.0, augustus_masked-scaffold13077-abinit-gene-0.1, g68132, g65898, g52091, g18959, g24069, maker-scaffold06842-augustus-gene-0.9, g14050, g52683, g8716, g7067, g32502, maker-scaffold10187-snap-gene-0.9, augustus_masked-scaffold02598-abinit-gene-0.6, snap_masked-scaffold09671-abinit-gene-0.7, g72269, maker-scaffold00484-augustus-gene-1.14, maker-scaffold05428-snap-gene-0.21, augustus_masked-scaffold02479-abinit-gene-0.10, maker-scaffold05017-augustus-gene-0.14,
g11423, g10183, snap_masked-scaffold06475-abinit-gene-0.5, maker-scaffold02305-snap-gene-0.41, maker-scaffold00359-augustus-gene-0.33, g29018, g76616, g34356, maker-scaffold03181-snap-gene-0.24, maker-scaffold03571-snap-gene-0.18, g64543, augustus_masked-scaffold00896-abinit-gene-0.11, snap_masked-scaffold01250-abinit-gene-0.18, g38364, augustus_masked-scaffold00100-abinit-gene-1.3, g9440, maker-scaffold00574-snap-gene-0.37, maker-scaffold03016-augustus-gene-0.17, g44624, maker-scaffold01815-snap-gene-0.29, maker-scaffold02981-snap-gene-0.26, g10504, maker-scaffold01019-augustus-gene-0.30, maker-scaffold08924-snap-gene-0.10, g70836,
g39673, g28022, g13933, maker-scaffold03781-augustus-gene-0.19, g39990, maker-scaffold03700-snap-gene-0.26, g15989, g28083, maker-scaffold11014-snap-gene-0.13, maker-scaffold01265-augustus-gene-0.32, g67069, snap_masked-scaffold06976-abinit-gene-0.7, g36475, maker-scaffold03189-augustus-gene-0.21, g4121, g1936, g18316, snap_masked-scaffold08706-abinit-gene-0.2, maker-scaffold15486-augustus-gene-0.3, maker-scaffold01633-augustus-gene-0.17, g61865, maker-scaffold00526-augustus-gene-0.39, g2573, g11979, snap_masked-scaffold01862-abinit-gene-0.23,
g48893, maker-scaffold08177-augustus-gene-0.1, g28575, g30705, maker-scaffold18963-snap-gene-0.5, g57400, maker-scaffold09555-snap-gene-0.16, g69587, g71043, g4480, g36868, g55693, g13014, g49574, g29483, g59500, g25969, augustus_masked-scaffold00352-abinit-gene-1.3, g51804, g12498, g4974, maker-scaffold02561-augustus-gene-0.16, maker-scaffold00478-augustus-gene-0.35, maker-scaffold03772-snap-gene-0.18, g27351,
maker-scaffold15704-augustus-gene-0.2, g832, g49293, g5650, g13994, g28030, g26593, g41748, g42872, maker-scaffold17016-snap-gene-0.5, g13431, augustus_masked-scaffold12617-abinit-gene-0.1, g63258, g17722, g63691, g59120, augustus_masked-scaffold03112-abinit-gene-0.0, g18449, g5723, g6424, maker-scaffold06363-snap-gene-0.17, maker-scaffold01549-augustus-gene-0.33, maker-scaffold00595-augustus-gene-0.25, maker-scaffold19642-snap-gene-0.3, g17920,
g61077, maker-scaffold03453-snap-gene-0.16, g16628, g31789, snap_masked-scaffold16604-abinit-gene-0.1, g13353, maker-scaffold11960-snap-gene-0.6, maker-scaffold03416-snap-gene-0.30, augustus_masked-scaffold00636-abinit-gene-0.2, g23729, maker-scaffold19357-snap-gene-0.3, g40140, g42701, g15240, g42361, g39766, maker-scaffold07815-augustus-gene-0.8, g52630, g21793, g7432, maker-scaffold20937-augustus-gene-0.3, g14453, snap_masked-scaffold06837-abinit-gene-0.10, maker-scaffold00376-augustus-gene-0.24, g71603,
g3726, g26193, maker-scaffold04577-snap-gene-0.14, augustus_masked-scaffold06428-abinit-gene-0.6, augustus_masked-scaffold07702-abinit-gene-0.5, augustus_masked-scaffold29026-abinit-gene-0.0, augustus_masked-scaffold28434-abinit-gene-0.0, g14219, maker-scaffold00447-augustus-gene-0.21, maker-scaffold11746-augustus-gene-0.6, maker-scaffold00137-augustus-gene-0.31, g42500, g74137, maker-scaffold00311-snap-gene-1.16, g4069, maker-scaffold03122-snap-gene-0.22, maker-scaffold01774-snap-gene-0.28, maker-scaffold05946-augustus-gene-0.9, g54027, g12527, maker-scaffold04927-snap-gene-0.21, g7538, maker-scaffold01344-augustus-gene-0.35, g57689, augustus_masked-scaffold27205-abinit-gene-0.1,
augustus_masked-scaffold09815-abinit-gene-0.2, maker-scaffold00212-snap-gene-1.32, g33801, g25692, maker-scaffold03443-augustus-gene-0.18, g32034, g77551, augustus_masked-scaffold04082-abinit-gene-0.6, augustus_masked-scaffold07248-abinit-gene-0.0, g52516, maker-scaffold00923-snap-gene-0.36, maker-scaffold00645-augustus-gene-0.39, maker-scaffold03611-augustus-gene-0.15, g28990, g61111, maker-scaffold08480-snap-gene-0.2, g52078, g41626, maker-scaffold04676-snap-gene-0.15, g21944, maker-scaffold18614-snap-gene-0.4, maker-scaffold00694-augustus-gene-0.56, g52024, maker-scaffold02446-snap-gene-0.27, g3161,
g22914, g63702, g71718, g67848, snap_masked-scaffold00656-abinit-gene-0.45, augustus_masked-scaffold01081-abinit-gene-0.1, g36486, g21512, g55268, maker-scaffold00820-snap-gene-0.49, g25679, augustus_masked-scaffold15027-abinit-gene-0.0, g10966, g12680, g16505, g33186, maker-scaffold08510-augustus-gene-0.13, maker-scaffold01188-snap-gene-0.34, g59722, g46369, g59549, g30462, g68625, maker-scaffold03830-augustus-gene-0.17, g75540,
g10761, g44995, g8601, maker-scaffold03755-augustus-gene-0.21, augustus_masked-scaffold08993-abinit-gene-0.5, g4851, g16983, g28546, g6627, augustus_masked-scaffold19803-abinit-gene-0.1, g29334, maker-scaffold16624-augustus-gene-0.3, g52302, maker-scaffold02119-snap-gene-0.34, maker-scaffold06302-augustus-gene-0.12, augustus_masked-scaffold18630-abinit-gene-0.0, g3011, g40366, g63484, snap_masked-scaffold01133-abinit-gene-0.20, g69632, g54449, snap_masked-scaffold00385-abinit-gene-1.9, snap_masked-scaffold11070-abinit-gene-0.2, augustus_masked-scaffold08494-abinit-gene-0.1,
augustus_masked-scaffold10349-abinit-gene-0.2, g63592, g47012, maker-scaffold00205-snap-gene-0.29, g63246, g66471, g65498, augustus_masked-scaffold11337-abinit-gene-0.0, g17292, maker-scaffold09375-snap-gene-0.12, g29804, g7921, augustus_masked-scaffold08009-abinit-gene-0.2, maker-scaffold03205-augustus-gene-0.23, g53417, g5867, maker-scaffold00770-augustus-gene-0.42, augustus_masked-scaffold20810-abinit-gene-0.0, g48992, augustus_masked-scaffold18027-abinit-gene-0.2, maker-scaffold04924-augustus-gene-0.14, g23895, maker-scaffold00595-augustus-gene-1.11, maker-scaffold01897-snap-gene-0.21, maker-scaffold02644-snap-gene-0.43,
g24833, g60997, maker-scaffold10925-augustus-gene-0.5, g30909, maker-scaffold00098-snap-gene-0.35, g19933, maker-scaffold19748-snap-gene-0.11, snap_masked-scaffold02963-abinit-gene-0.8, snap_masked-scaffold19599-abinit-gene-0.1, maker-scaffold02211-augustus-gene-0.31, maker-scaffold03946-augustus-gene-0.15, g26419, g5537, maker-scaffold03065-augustus-gene-0.18, g13249, g12213, maker-scaffold26054-augustus-gene-0.3, augustus_masked-scaffold04537-abinit-gene-0.5, g44407, maker-scaffold00337-augustus-gene-0.39, g37885, g11878, g66363, g25704, maker-scaffold06936-augustus-gene-0.16,
maker-scaffold00409-snap-gene-0.48, maker-scaffold13651-snap-gene-0.9, g5051, g60454, maker-scaffold02549-snap-gene-0.32, maker-scaffold06056-snap-gene-0.21, g3816, g53854, g17217, g69424, maker-scaffold09516-augustus-gene-0.8, g11427, g15293, g39570, g20404, g17784, g60506, g58052, maker-scaffold01663-augustus-gene-0.33, augustus_masked-scaffold00118-abinit-gene-1.7, g15992, g32212, maker-scaffold21231-augustus-gene-0.4, g16245, g72824,
g29806, g55897, maker-scaffold02065-augustus-gene-0.31, g9524, maker-scaffold07644-snap-gene-0.12, g14326, g32661, g49866, g20806, g61373, g79975, g15913, g41735, g36237, g21673, snap_masked-scaffold09249-abinit-gene-0.11, g30307, g24022, g19175, g56606, maker-scaffold01541-augustus-gene-0.47, g11165, g55614, g42344, g22727,
g65577, g33434, maker-scaffold04986-augustus-gene-0.13, g43797, maker-scaffold00355-augustus-gene-0.31, maker-scaffold19179-snap-gene-0.5, maker-scaffold00845-snap-gene-0.37, g27010, snap_masked-scaffold15841-abinit-gene-0.1, g33827, g33000, augustus_masked-scaffold00184-abinit-gene-0.1, maker-scaffold01075-augustus-gene-0.44, g53414, g20928, g62451, maker-scaffold15767-snap-gene-0.8, g46800, g53558, maker-scaffold02440-snap-gene-0.21, g18178, augustus_masked-scaffold06094-abinit-gene-0.0, g79306, maker-scaffold12194-augustus-gene-0.5, maker-scaffold02816-augustus-gene-0.19,
g33174, augustus_masked-scaffold00710-abinit-gene-0.7, maker-scaffold04125-snap-gene-0.13, maker-scaffold00594-augustus-gene-0.40, g26223, maker-scaffold02471-snap-gene-0.29, g28784, g3649, g13393, maker-scaffold03581-augustus-gene-0.17, g17153, g75129, maker-scaffold00947-augustus-gene-0.36, maker-scaffold00819-snap-gene-0.48, snap_masked-scaffold20768-abinit-gene-0.1, g45844, g39869, g46499, maker-scaffold00550-snap-gene-1.7, g31057, g13853, g33418, g4584, g71923, g17455,
g57867, g37900, g54176, g12327, augustus_masked-scaffold08015-abinit-gene-0.0, g76734, maker-scaffold03467-augustus-gene-0.18, g40874, g21377, snap_masked-scaffold03205-abinit-gene-0.18, g57264, g55397, g33834, g6687, maker-scaffold12885-augustus-gene-0.7, g10345, g1517, g46615, maker-scaffold09852-snap-gene-0.10, augustus_masked-scaffold00123-abinit-gene-0.5, g13040, g2411, maker-scaffold29818-augustus-gene-0.2, maker-scaffold01403-augustus-gene-0.29, maker-scaffold00287-snap-gene-0.45,
g68173, maker-scaffold08506-snap-gene-0.9, g10935, maker-scaffold01056-augustus-gene-0.30, maker-scaffold05198-augustus-gene-0.14, augustus_masked-scaffold13370-abinit-gene-0.2, maker-scaffold13966-snap-gene-0.5, g61800, maker-scaffold05999-snap-gene-0.16, g9710, maker-scaffold00264-snap-gene-0.36, g15334, augustus_masked-scaffold03802-abinit-gene-0.8, g20597, g33807, maker-scaffold08947-augustus-gene-0.8, g17605, augustus_masked-scaffold01223-abinit-gene-0.2, maker-scaffold04205-snap-gene-0.15, g27563, maker-scaffold04764-augustus-gene-0.14, g75094, g59208, g68559, g37196,
g44171, g20034, g65335, g34130, g24782, g35792, g53435, maker-scaffold10476-snap-gene-0.8, g73366, g49983, g25128, g45578, maker-scaffold01472-augustus-gene-0.40, g13224, g40258, g1750, maker-scaffold08503-snap-gene-0.11, g60062, maker-scaffold00668-snap-gene-0.45, g19876, g26381, g11760, g42637, maker-scaffold00676-augustus-gene-0.35, augustus_masked-scaffold07079-abinit-gene-0.2,
g45171, maker-scaffold15499-snap-gene-0.4, g13467, g35505, g62058, g74477, g33948, maker-scaffold06341-augustus-gene-0.7, maker-scaffold00692-snap-gene-0.35, g72077, g72962, augustus_masked-scaffold09551-abinit-gene-0.1, snap_masked-scaffold01469-abinit-gene-0.18, maker-scaffold10344-snap-gene-0.10, maker-scaffold27688-snap-gene-0.3, maker-scaffold00682-augustus-gene-0.35, g46162, g42629, g10620, g16508, snap_masked-scaffold00713-abinit-gene-0.34, g43011, g28437, maker-scaffold06550-augustus-gene-0.13, g63924,
maker-scaffold06963-augustus-gene-0.18, g59064, g34556, g7679, g48014, snap_masked-scaffold09961-abinit-gene-0.7, maker-scaffold00492-snap-gene-0.39, g499, augustus_masked-scaffold01196-abinit-gene-0.0, g66532, g11563, maker-scaffold02642-augustus-gene-0.24, maker-scaffold08779-snap-gene-0.12, g9849, g35484, g18174, g43583, g24262, g25659, g12622, g61570, augustus_masked-scaffold03012-abinit-gene-0.3, g42210, maker-scaffold03290-snap-gene-0.24, g30451,
g66573, g31932, g70731, snap_masked-scaffold00318-abinit-gene-0.23, g4555, g42484, g24143, g34373, snap_masked-scaffold00996-abinit-gene-0.23, augustus_masked-scaffold03858-abinit-gene-0.4, maker-scaffold00372-augustus-gene-0.38, g7483, g49228, g58949, augustus_masked-scaffold13132-abinit-gene-0.1, g18594, maker-scaffold01265-snap-gene-0.37, g38175, g78925, maker-scaffold09083-snap-gene-0.15, maker-scaffold04336-augustus-gene-0.22, g28228, g6708, g801, augustus_masked-scaffold00629-abinit-gene-0.26,
g33940, g43180, maker-scaffold05705-snap-gene-0.17, g1031, maker-scaffold13082-snap-gene-0.8, g44201, g60178, g68141, g15517, g7756, augustus_masked-scaffold01240-abinit-gene-0.1, g70236, snap_masked-scaffold01354-abinit-gene-0.37, g4070, g35078, g28100, g44389, maker-scaffold06588-augustus-gene-0.11, g64537, g70079, maker-scaffold05373-augustus-gene-0.14, g18453, g64429, maker-scaffold20913-augustus-gene-0.4, g50290,
g16649, maker-scaffold00076-augustus-gene-1.45, g32262, augustus_masked-scaffold00369-abinit-gene-0.4, g42245, augustus_masked-scaffold14136-abinit-gene-0.1, g7489, g51930, g1197, g67608, g47174, g58852, maker-scaffold00358-augustus-gene-0.46, g25520, g38494, maker-scaffold06582-snap-gene-0.13, g62739, snap_masked-scaffold12347-abinit-gene-0.6, g71886, g62201, g72572, g53300, snap_masked-scaffold00036-abinit-gene-0.24, g6648, g64839,
g63346, g26565, g34881, g18327, maker-scaffold06500-snap-gene-0.15, augustus_masked-scaffold08095-abinit-gene-0.0, augustus_masked-scaffold12963-abinit-gene-0.2, g25345, snap_masked-scaffold12322-abinit-gene-0.5, g21335, maker-scaffold04231-augustus-gene-0.28, maker-scaffold00483-snap-gene-0.33, g22465, snap_masked-scaffold01241-abinit-gene-0.32, g57133, g76209, maker-scaffold38523-augustus-gene-0.2, g29604, augustus_masked-scaffold03855-abinit-gene-0.2, g58585, maker-scaffold08961-snap-gene-0.10, g57243, maker-scaffold00121-snap-gene-0.27, g70701, g80251,
g30169, snap_masked-scaffold01919-abinit-gene-0.11, g43416, maker-scaffold02344-augustus-gene-0.16, g7541, g117, g57525, maker-scaffold01280-snap-gene-0.30, g61688, g12834, g23272, g51564, g21795, augustus_masked-scaffold00649-abinit-gene-0.13, maker-scaffold07408-snap-gene-0.9, maker-scaffold06494-snap-gene-0.10, maker-scaffold00133-snap-gene-1.27, maker-scaffold05377-augustus-gene-0.15, g56389, g7268, maker-scaffold31062-snap-gene-0.2, g57690, g7264, g29465, g13598,
augustus_masked-scaffold06431-abinit-gene-0.1, g2880, g11291, maker-scaffold13869-snap-gene-0.8, g59293, g27208, maker-scaffold00469-snap-gene-0.43, g11774, g55906, g33695, g31054, snap_masked-scaffold38087-abinit-gene-0.1, g74968, g34214, g49235, g24853, augustus_masked-scaffold09728-abinit-gene-0.1, maker-scaffold00395-snap-gene-1.22, maker-scaffold08289-snap-gene-0.12, snap_masked-scaffold12781-abinit-gene-0.3, g49417, maker-scaffold02533-snap-gene-0.35, g26742, g52748, maker-scaffold04966-augustus-gene-0.12,
maker-scaffold05974-snap-gene-0.9, g24555, g16614, g24902, g68531, maker-scaffold07860-augustus-gene-0.8, g45969, g62580, g47647, augustus_masked-scaffold09890-abinit-gene-0.1, g23622, maker-scaffold14635-augustus-gene-0.1, maker-scaffold17518-snap-gene-0.6, maker-scaffold05055-snap-gene-0.12, maker-scaffold04955-snap-gene-0.15, g60512, g65601, g36972, g18823, maker-scaffold06377-snap-gene-0.15, g2397, g56804, g20196, maker-scaffold13700-snap-gene-0.14, g2829,
g1413, maker-scaffold18561-snap-gene-0.8, g62982, g14302, g25415, g23637, augustus_masked-scaffold00406-abinit-gene-0.9, maker-scaffold04206-snap-gene-0.33, g60698, g69681, g19773, g55300, g72453, maker-scaffold00057-snap-gene-0.53, maker-scaffold02631-snap-gene-0.28, g46203, g60224, g73534, g22657, g52330, maker-scaffold16178-augustus-gene-0.4, g33236, g56250, maker-scaffold06717-snap-gene-0.14, g63490,
g55087, g72313, maker-scaffold07745-snap-gene-0.14, g27195, g6796, g68728, g47109, g28093, g50645, g74070, g41738, g56166, maker-scaffold09570-augustus-gene-0.7, augustus_masked-scaffold07897-abinit-gene-0.2, maker-scaffold00051-snap-gene-0.26, g52819, snap_masked-scaffold16978-abinit-gene-0.3, g13660, g32367, maker-scaffold18070-snap-gene-0.2, g15703, g53792, g64170, g42056, g41083,
g34387, g32277, g18365, maker-scaffold04889-augustus-gene-0.25, g49611, g9820, g2294, g23624, augustus_masked-scaffold17337-abinit-gene-0.0, g56256, g40851, g9599, g22960, g49243, g59543, augustus_masked-scaffold00220-abinit-gene-1.1, g16915, g55633, maker-scaffold00457-snap-gene-0.26, maker-scaffold05254-snap-gene-0.16, augustus_masked-scaffold12635-abinit-gene-0.3, g6929, g70497, g16776, g27802
